Ribosome - Shewanella acanthi
KEGG pathway sach03010
Organism: Shewanella acanthi (Prokaryotes > Bacteria > other Gammaproteobacteria > Shewanella)
The steps and any description are KEGG's general ones. This genome's genes are matched to them by orthology.
Only part of this genome's gene assignments is listed here.
Class: Genetic Information Processing > Translation

Genes:
- rplA (K0H61_00715): large subunit ribosomal protein L1 [K02863]
- rplJ (K0H61_00720): large subunit ribosomal protein L10 [K02864]
- rplK (K0H61_00710): large subunit ribosomal protein L11 [K02867]
- rplN (K0H61_00815): large subunit ribosomal protein L14 [K02874]
- rplO (K0H61_00860): large subunit ribosomal protein L15 [K02876]
- rplP (K0H61_00800): large subunit ribosomal protein L16 [K02878]
- rplQ (K0H61_00895): large subunit ribosomal protein L17 [K02879]
- rplR (K0H61_00845): large subunit ribosomal protein L18 [K02881]
- rplB (K0H61_00780): large subunit ribosomal protein L2 [K02886]
- rplT (K0H61_09600): large subunit ribosomal protein L20 [K02887]
- rplU (K0H61_13655): large subunit ribosomal protein L21 [K02888]
- rplV (K0H61_00790): large subunit ribosomal protein L22 [K02890]
- rplW (K0H61_00775): large subunit ribosomal protein L23 [K02892]
- rplX (K0H61_00820): large subunit ribosomal protein L24 [K02895]
- rplY (K0H61_07995): large subunit ribosomal protein L25 [K02897]
- rpmA (K0H61_13650): large subunit ribosomal protein L27 [K02899]
- rpmB (K0H61_15970): large subunit ribosomal protein L28 [K02902]
- rpmC (K0H61_00805): large subunit ribosomal protein L29 [K02904]
- rplC (K0H61_00765): large subunit ribosomal protein L3 [K02906]
- rpmD (K0H61_00855): large subunit ribosomal protein L30 [K02907]
- rpmE (K0H61_15510): large subunit ribosomal protein L31 [K02909]
- rpmF (K0H61_10850): large subunit ribosomal protein L32 [K02911]
- rpmG (K0H61_15965): large subunit ribosomal protein L33 [K02913]
- rpmH (K0H61_17745): large subunit ribosomal protein L34 [K02914]
- rpmI (K0H61_09605): large subunit ribosomal protein L35 [K02916]
- rpmJ (K0H61_00870): large subunit ribosomal protein L36 [K02919]
- rplD (K0H61_00770): large subunit ribosomal protein L4 [K02926]
- rplE (K0H61_00825): large subunit ribosomal protein L5 [K02931]
- rplL (K0H61_00725): large subunit ribosomal protein L7/L12 [K02935]
- rplI (K0H61_02730): large subunit ribosomal protein L9 [K02939]
- rpsA (K0H61_09155): small subunit ribosomal protein S1 [K02945]
- rpsK (K0H61_00880): small subunit ribosomal protein S11 [K02948]
- rpsL (K0H61_00740): small subunit ribosomal protein S12 [K02950]
- rpsM (K0H61_00875): small subunit ribosomal protein S13 [K02952]
- rpsN (K0H61_00830): small subunit ribosomal protein S14 [K02954]
- rpsO (K0H61_04360): small subunit ribosomal protein S15 [K02956]
- rpsP (K0H61_12685): small subunit ribosomal protein S16 [K02959]
- rpsQ (K0H61_00810): small subunit ribosomal protein S17 [K02961]
- rpsR (K0H61_02725): small subunit ribosomal protein S18 [K02963]
- rpsS (K0H61_00785): small subunit ribosomal protein S19 [K02965]
- rpsB (K0H61_11850): small subunit ribosomal protein S2 [K02967]
- rpsT (K0H61_13275): small subunit ribosomal protein S20 [K02968]
- rpsU (K0H61_12995): small subunit ribosomal protein S21 [K02970]
- rpsC (K0H61_00795): small subunit ribosomal protein S3 [K02982]
- rpsD (K0H61_00885): small subunit ribosomal protein S4 [K02986]
- rpsE (K0H61_00850): small subunit ribosomal protein S5 [K02988]
- rpsF (K0H61_02715): small subunit ribosomal protein S6 [K02990]
- rpsG (K0H61_00745): small subunit ribosomal protein S7 [K02992]
- rpsH (K0H61_00835): small subunit ribosomal protein S8 [K02994]
- rpsI (K0H61_02675): small subunit ribosomal protein S9 [K02996]
